Organism: Kitasatospora atroaurantiaca. Proteins placed by automatic annotation (unreviewed entries).

Sub-pathway: 5-aminolevulinate from L-glutamyl-tRNA(Glu)
Step 1 of 2: glutamyl-tRNA reductase (EC 1.2.1.70). Genes: hemA (FB465_3037, A0A561EQV8)
  (S)-4-amino-5-oxopentanoate + tRNA(Glu) + NADP(+) = L-glutamyl-tRNA(Glu) + NADPH + H(+) [RHEA:12344]
Step 2 of 2: glutamate-1-semialdehyde 2,1-aminomutase (EC 5.4.3.8). Genes: hemL (FB465_3014, A0A561EQS5)
  (S)-4-amino-5-oxopentanoate = 5-aminolevulinate [RHEA:14265]

Sub-pathway: coproporphyrinogen-III from 5-aminolevulinate
Step 1 of 4: porphobilinogen synthase (EC 4.2.1.24). Genes: FB465_3034 (A0A561EQU4)
  2 5-aminolevulinate = porphobilinogen + 2 H2O + H(+) [RHEA:24064]
Step 4 of 4: uroporphyrinogen decarboxylase (EC 4.1.1.37). Genes: hemE (FB465_5155, A0A561EWP2)
  uroporphyrinogen III + 4 H(+) = coproporphyrinogen III + 4 CO2 [RHEA:19865]

Pathway: protoporphyrin-IX biosynthesis (porphyrin-containing compound metabolism) in Kitasatospora atroaurantiaca.
